Organism: Triticum aestivum
Source: MapMan bin assignment (PLAZA 5.0)

Kinase (5):
LOC123044051 LOC123051929 LOC123092286 LOC123097622 LOC123187806

MapMan bin: Cellular respiration > pyruvate oxidation > mitochondrial pyruvate dehydrogenase complex > regulation
Identifier: 2.2.1.4
Parent bin: Cellular respiration > pyruvate oxidation > mitochondrial pyruvate dehydrogenase complex
Child terms with annotated genes: Cellular respiration > pyruvate oxidation > mitochondrial pyruvate dehydrogenase complex > regulation > pyruvate dehydrogenase kinase (5)
